Glycine, serine and threonine metabolism - Spiroplasma melliferum
KEGG pathway smei00260
Organism: Spiroplasma melliferum (Prokaryotes > Bacteria > Mycoplasmatota > Spiroplasma)
Projected from a reference pathway through KEGG orthologs, so not all of it need apply to this organism.
Only part of this genome's gene assignments is listed here.
Class: Metabolism > Amino acid metabolism

Reactions
- L-Serine => Pyruvate. L-Serine <=> Pyruvate + Ammonia (R00220, EC 4.3.1.19). Catalysed by threonine dehydratase: SRED_002222.
- L-Threonine => 2-Oxobutanoate. L-Threonine <=> 2-Oxobutanoate + Ammonia (R00996, EC 4.3.1.19). Catalysed by threonine dehydratase: SRED_002222.
- 2-Phospho-D-glycerate <=> 3-Phospho-D-glycerate (R01518, EC 5.4.2.12). Catalysed by 2,3-bisphosphoglycerate-independent phosphoglycerate mutase: SRED_002050.
